A KEGG organism pathway
Organism: Staphylococcus pasteuri (Prokaryotes > Bacteria > Bacilli > Staphylococcus)
The steps and any description are KEGG's general ones. This genome's genes are matched to them by orthology.

[Reactions]
D-Glucose 1-phosphate => UDP-glucose. UTP + D-Glucose 1-phosphate <=> Diphosphate + UDP-glucose (R00289, EC 2.7.7.9). Catalysed by UTP--glucose-1-phosphate uridylyltransferase: STP1_0985, STP1_1242.
D-Glucose 1-phosphate <=> D-Glucose 6-phosphate (R08639, EC 5.4.2.2). Catalysed by phosphoglucomutase: STP1_0981.
D-Glucose => D-Glucose 6-phosphate. ATP + D-Glucose <=> ADP + D-Glucose 6-phosphate (R00299, EC 2.7.1.2). Catalysed by glucokinase: STP1_0125.
D-Glucose 6-phosphate <=> D-Fructose 6-phosphate (R00771, EC 5.3.1.9). Catalysed by glucose-6-phosphate isomerase: STP1_2043.
alpha,alpha'-Trehalose 6-phosphate => D-Glucose + D-Glucose 6-phosphate. H2O + alpha,alpha'-Trehalose 6-phosphate <=> D-Glucose + D-Glucose 6-phosphate (R00837, EC 3.2.1.93). Catalysed by trehalose-6-phosphate hydrolase: STP1_1555.
alpha,alpha-Trehalose => alpha,alpha'-Trehalose 6-phosphate. alpha,alpha-Trehalose + Protein N(pi)-phospho-L-histidine <=> alpha,alpha'-Trehalose 6-phosphate + Protein histidine (R02780, EC 2.7.1.201). Catalysed by sugar PTS system EIIA component: STP1_0017; trehalose PTS system EIIBC or EIIBCA component: STP1_1554.
6-Phospho-beta-D-glucosyl-(1,4)-D-glucose => D-Glucose 6-phosphate + D-Glucose. 6-Phospho-beta-D-glucosyl-(1,4)-D-glucose + H2O <=> D-Glucose + D-Glucose 6-phosphate (R00839, EC 3.2.1.86). Catalysed by 6-phospho-beta-glucosidase: STP1_1111.
Maltose => D-Glucose. Maltose + H2O <=> 2 D-Glucose (R00028, EC 3.2.1.20). Catalysed by alpha-glucosidase: STP1_0086.
Maltose => Maltose 6'-phosphate. Protein N(pi)-phospho-L-histidine + Maltose <=> Protein histidine + Maltose 6'-phosphate (R04111, EC 2.7.1.208). Catalysed by alpha-glucoside PTS system EIICB component: STP1_0807; sugar PTS system EIIA component: STP1_0017.
Sucrose => D-Glucose + D-Fructose. Sucrose + H2O <=> D-Fructose + D-Glucose (R00801, EC 3.2.1.20, 3.2.1.26). Catalysed by alpha-glucosidase: STP1_0086; beta-fructofuranosidase: STP1_0484, STP1_1365.
D-Fructose => D-Fructose 6-phosphate. ATP + D-Fructose <=> ADP + D-Fructose 6-phosphate (R00760, EC 2.7.1.4). Catalysed by fructokinase: STP1_0483.
Sucrose => Sucrose 6-phosphate. Sucrose + Protein N(pi)-phospho-L-histidine <=> Sucrose 6-phosphate + Protein histidine (R00811, EC 2.7.1.211). Catalysed by sucrose PTS system EIIBCA or EIIBC component: STP1_0798, STP1_0884.
Sucrose 6-phosphate => D-Fructose + D-Glucose 6-phosphate. Sucrose 6-phosphate + H2O <=> D-Fructose + D-Glucose 6-phosphate (R03921, EC 3.2.1.26). Catalysed by beta-fructofuranosidase: STP1_0484, STP1_1365.

The pathway described above: Starch and sucrose metabolism - Staphylococcus pasteuri
KEGG pathway spas00500
Class: Metabolism > Carbohydrate metabolism
